One subsystem of EMBL GEMs Rheinheimera salexigens KH87, a genome-scale metabolic model of Rheinheimera salexigens KH87: 17 reactions and 17 genes.
The model file names no subsystems; reactions are grouped by the subsystem or pathway that their identifiers have in BiGG, VMH, KEGG or MetaCyc, so a group may be only a fragment of its pathway.

1. Adenosylhomocysteinase, EC 3.3.1.1
   S-Adenosyl-L-homocysteine + H2O <-> Adenosine + L-Homocysteine  (cytosol)

2. Methionine synthase, EC 2.1.1.13
   5-Methyltetrahydrofolate + L-Homocysteine -> H+ + L-Methionine + 5,6,7,8-Tetrahydrofolate  (cytosol)
   Genes: WP_070048346.1 or WP_070050043.1

3. Methionine adenosyltransferase, EC 2.5.1.6
   ATP + H2O + L-Methionine -> S-Adenosyl-L-methionine + Phosphate + Diphosphate  (cytosol)
   Genes: WP_070049453.1

4. Methionine g lyase, EC 4.4.1.11
   H2O + L-Methionine -> 2-Oxobutanoate + Ammonium + Methanethiol  (cytosol)
   Genes: WP_070048241.1 or WP_070048853.1

5. Methionine oxidation (spontaneous)
   Hydrogen peroxide + L-Methionine -> H2O + L-Methionine Sulfoxide  (cytosol)
   Genes: none (spontaneous)

6. L-methionine-S-oxide reductase, EC 1.8.4.14
   L-Methionine Sulfoxide + Reduced thioredoxin -> H2O + L-Methionine + Oxidized thioredoxin  (cytosol)
   Genes: WP_070047820.1 or WP_070048890.1 or (WP_070047808.1 and WP_070047820.1) or (WP_070047820.1 and WP_070047893.1)

7. Methionine oxidation 2 (spontaneous)
   Hydrogen peroxide + L-Methionine -> H2O + L-methionine-R-sulfoxide  (cytosol)
   Genes: none (spontaneous)

8. L-methionine-R-sulfoxide reductase, EC 1.8.4.14
   L-methionine-R-sulfoxide + Reduced thioredoxin -> H2O + L-Methionine + Oxidized thioredoxin  (cytosol)
   Genes: WP_070047820.1 or (WP_070047808.1 and WP_070049145.1) or (WP_070047893.1 and WP_070049145.1)

9. METS, EC 2.1.1.13
   5-Methyltetrahydrofolate + L-Homocysteine -> L-Methionine + 5,6,7,8-Tetrahydrofolate  (cytosol)
   Genes: WP_070048346.1 or WP_070050043.1

10. S-adenosylhomocysteine nucleosidase, EC 3.2.2.9
   S-Adenosyl-L-homocysteine + H2O -> Adenine + S-Ribosyl-L-homocysteine  (cytosol)
   Genes: WP_070050178.1

11. S-ribosylhomocysteine cleavage enzyme, EC 4.4.1.21
   S-Ribosyl-L-homocysteine -> 4,5-dihydroxy-2,3-pentanedione + L-Homocysteine  (cytosol)
   Genes: WP_070050235.1

12. 4,5-dihydroxy-2,3-pentanedione cyclization (spontaneous)
   4,5-dihydroxy-2,3-pentanedione -> H2O + 4-hydroxy-5-methyl-3(2H)-furanone  (cytosol)
   Genes: none (spontaneous)

13. Homoserine O trans acetylase, EC 2.3.1.31
   Acetyl-CoA + L-Homoserine <-> CoA + O Acetyl L homoserine  (cytosol)
   Genes: WP_083256545.1

14. O acetylhomoserine  thiol  lyase, EC 2.5.1.49
   Hydrogen sulfide + O Acetyl L homoserine -> Acetate + H+ + L-Homocysteine  (cytosol)
   Genes: WP_070047891.1

15. Homoserine O-succinyltransferase, EC 2.3.1.46
   L-Homoserine + Succinyl-CoA -> CoA + O-Succinyl-L-homoserine  (cytosol)
   Genes: WP_070050908.1

16. O-succinylhomoserine lyase (L-cysteine), EC 2.5.1.48
   L-Cysteine + O-Succinyl-L-homoserine -> L-Cystathionine + H+ + Succinate  (cytosol)
   Genes: WP_070048564.1

17. Cystathionine b-lyase, EC 4.4.1.8
   L-Cystathionine + H2O -> L-Homocysteine + Ammonium + Pyruvate  (cytosol)
   Genes: WP_070047829.1

Subsystem: Methionine Metabolism